Organism: Cucumis sativus
Source: MapMan bin assignment (MapMan store resource 536)

Genes assigned to this bin (1):
- csav3_1g006370

MapMan bin: External stimuli response > drought > stomatal closure signalling > calcium sensor (CAS)
Identifier: 26.5.1.2
Parent bin: External stimuli response > drought > stomatal closure signalling
